# TRPM6
Organism: Homo sapiens
Evidence: text mining, prediction, high-throughput screens or automatic expansion of pathway diagrams; not curated as such by hand
Identifier: Q9BX84
Protein name: Transient receptor potential cation channel subfamily M member 6

Text-mined or predicted regulation:
1. FOS (Protein c-Fos) induces transcription of TRPM6 [GEREDB; PMID 18026717]
2. Transcription factors without a cited paper, each regulates transcription of TRPM6: CEBPA, CTCF, EGR1, FOXA1, GATA3, HNF4A, STAT1, TFAP2C [PAZAR, DoRothEA confidence D]
3. Phosphorylation at Thr1724 by TRPM6 [RLIMS-P; PMID 24650431]